Organism: Zea mays M162W
Source: MaizeGDB_E2P2_M162W E2P2 pathway table (computationally predicted pathway/genome database)

Steps:
1. H+ + trans-cinnamate + dioxygen + NADPH => H2O + NADP+ + 2-coumarate (EC 1.14.13.14)
   no enzyme is linked to this step in the database
2. UDP-α-D-glucose + 2-coumarate => H+ + trans-β-D-glucosyl-2-hydroxycinnamate + UDP (EC 2.4.1.114)
   enzyme: 2-coumarate O-beta-glucosyltransferase, encoded by Zm00033ab059850, Zm00033ab074540, Zm00033ab168460, Zm00033ab309430, Zm00033ab373940, Zm00033ab423340
3. trans-β-D-glucosyl-2-hydroxycinnamate => cis-β-D-glucosyl-2-hydroxycinnamate (EC 5.2.1)
   no enzyme is linked to this step in the database
4. cis-β-D-glucosyl-2-hydroxycinnamate + H2O => coumarinate + D-glucopyranose (EC 3.2.1.21)
   enzyme: beta-glucosidase, encoded by Zm00033ab009430, Zm00033ab053250, Zm00033ab057070, Zm00033ab057080, Zm00033ab057090, Zm00033ab081240, Zm00033ab083880, Zm00033ab098040, Zm00033ab121920, Zm00033ab140940, Zm00033ab140950, Zm00033ab145990, Zm00033ab146000, Zm00033ab152810, Zm00033ab158480, Zm00033ab170730, Zm00033ab238290, Zm00033ab239120, Zm00033ab302910, Zm00033ab337690, Zm00033ab349360, Zm00033ab354550, Zm00033ab387020, Zm00033ab406200, Zm00033ab423240, Zm00033ab435040, Zm00033ab435080, Zm00033ab435110, Zm00033ab435450, Zm00033ab436830, Zm00033ab443270, Zm00033ab447120, Zm00033ab451660, Zm00033ab451670
5. H+ + coumarinate => coumarin + H2O (spontaneous)

Genes (40): Zm00033ab059850, Zm00033ab074540, Zm00033ab168460, Zm00033ab309430, Zm00033ab373940, Zm00033ab423340, Zm00033ab009430, Zm00033ab053250, Zm00033ab057070, Zm00033ab057080, Zm00033ab057090, Zm00033ab081240, Zm00033ab083880, Zm00033ab098040, Zm00033ab121920, Zm00033ab140940, Zm00033ab140950, Zm00033ab145990, Zm00033ab146000, Zm00033ab152810, Zm00033ab158480, Zm00033ab170730, Zm00033ab238290, Zm00033ab239120, Zm00033ab302910, Zm00033ab337690, Zm00033ab349360, Zm00033ab354550, Zm00033ab387020, Zm00033ab406200, Zm00033ab423240, Zm00033ab435040, Zm00033ab435080, Zm00033ab435110, Zm00033ab435450, Zm00033ab436830, Zm00033ab443270, Zm00033ab447120, Zm00033ab451660, Zm00033ab451670

This is the pathway coumarin biosynthesis (via 2-coumarate)

Identifier: PWY-5176
Pathway class: Coumarins Biosynthesis
Linked pathways: trans-cinnamate -> phenylpropanoid biosynthesis, initial reactions
Evidence in the reference record: experimental
References: PMID 15579073, 16472213, 15579072, 4153528, 13917373, 16661155, 14458750, 13753452, 5921806, 16656000, 5836500, 16662108, 13673026

Summary (from the reference record of this pathway):
ARACYC The presence of this pathway in Arabidopsis has been inferred based on the observation of o- and p-coumarate in Arabidopsis metabolite profilies (Sumner, personal communication). METACYC General background: A widespread group of phenolics in plants termed coumarins constitute lactones of phenylpropanoids with a 2H-benzopyran-2-one nucleus. At least 1000 natural occurring coumarins, among them about 300 simple coumarins have been found in many families of higher plants with an especially high number of structural variations encountered in the Apiaceae. The biosynthesis of the simplest member described in this pathway, i.e. coumarin represents both the specific compound and serves as an eponym of the entire compound class. Coumarin belongs to the most common coumarins in plants. The numerous pharmacological and physiological effects of coumarin and its more complex derivatives such as the furanocoumarins and prenylated coumarins have drawn significant interest of researchers across different scientific areas. Coumarins are known to exhibit anti-inflammatory as well as antioxidant activities and often serve as model compounds for synthetic drugs [PMID 15579073] [PMID 16472213]. Moreover, extensive research into their pharmacological and therapeutic properties for many years has resulted in the acknowledgment of their therapeutic role in the treatment of cancer [PMID 15579072]. About the pathway: In contrast to most of the coumarins, which are biosynthesized through 4-coumaric acid and umbelliferone, the formation of coumarin occurs via 2-coumaric acid [PMID 4153528]. In general phenylalanine and trans-cinnamic acid are considered the precursor for the coumarin biosynthesis but Stoker [PMID 13917373] also reported the formation of coumarin from cis-cinnamic acid. Although free coumarin is found in small amounts in plants their β-glucoside(s) is the predominant accumulating compound. The corresponding glucosyltransferase has been partially purified from and characterized in Melilotus alba [PMID 16661155]. Interestingly, the formed trans-2-coumarate β-D-glucoside was not accepted as substrate for the subsequent β-glucosidase reaction. The enzyme only catalyzed the cis-isomer, i.e. coumarinic acid β-D-glucoside (also referred to as bound coumarin - [PMID 14458750]) forming coumarinate [PMID 13753452]. The way the isomerization occurs is not entirely resolved. While there is strong evidence that the trans-cis isomerization occurs spontaneously by means of UV-light [PMID 5921806] [PMID 16656000] the existence of a light-induced isomerase enzyme system has not been ruled out. Stoker [PMID 5836500] presented evidence for the involvement of an isomerase system in this process and found that plants kept in daylight or in the dark did not significantly differ with regard to the amount of coumarin. The last step of the pathway is the spontaneous lactonization of coumarinate forming coumarin. The typical 'hay' smell of coumarin is only found when plants are wounded. It has been established that the glucosylated coumarins accumulate in the vacuole while the β-glucosidase is located to the extraplasmatic space [PMID 16662108]. Hence, the physical contact of the enzyme and its substrate (coumarin glucosides) only occurs after the breakup of the cell and its organelles. Coumarin itself is not a dead end product but is rather readily further metabolized [PMID 13673026].
